Pathway: Monobactam biosynthesis - Roseomonas gilardii
KEGG pathway rgi00261
Organism: Roseomonas gilardii (Prokaryotes > Bacteria > Alphaproteobacteria > Roseomonas)
Projected from a reference pathway through KEGG orthologs, so not all of it need apply to this organism.
Class: Metabolism > Biosynthesis of other secondary metabolites

Monobactams are beta-lactam antibiotics containing a monocyclic beta-lactam nucleus, which is structurally different from penicillin and cephalosporin core structures with another fused ring. This diagram shows biosynthesis of nocardicin A, a naturally occurring monobactam, via the pentapeptide formed by condensation of L-4-hydroxyphenylglycine (L-pHPG), L-arginine and L-serine. Other naturally occurring monobactams are also shown but the biosynthetic pathway is not yet fully characterized. Sulfazecin and other 3-aminomonobactamic acid derivatives are derived from serine or threonine, and tabtoxinine-beta-lactam is a phytotoxin. Aztreonam, a synthetic monobactam originally isolated as SQ 26,180 from Chromobacterium violaceum, is the first clinically used monobactam.

Reactions
  L-Aspartate => 4-Phospho-L-aspartate. ATP + L-Aspartate <=> ADP + 4-Phospho-L-aspartate (R00480, EC 2.7.2.4). Catalysed by aspartate kinase: RGI145_07475.
  Pyruvate + L-Aspartate 4-semialdehyde => (2S,4S)-4-Hydroxy-2,3,4,5-tetrahydrodipicolinate. L-Aspartate 4-semialdehyde + Pyruvate <=> (2S,4S)-4-Hydroxy-2,3,4,5-tetrahydrodipicolinate + H2O (R10147, EC 4.3.3.7). Catalysed by 4-hydroxy-tetrahydrodipicolinate synthase: RGI145_06050, RGI145_08920, RGI145_09085, RGI145_16550, RGI145_20020, RGI145_20175, RGI145_20585, RGI145_20590, RGI145_20610, RGI145_21825, RGI145_22115.
  (2S,4S)-4-Hydroxy-2,3,4,5-tetrahydrodipicolinate => 2,3,4,5-Tetrahydrodipicolinate. 2,3,4,5-Tetrahydrodipicolinate + NAD+ + H2O <=> (2S,4S)-4-Hydroxy-2,3,4,5-tetrahydrodipicolinate + NADH + H+ (R04198, EC 1.17.1.8). Catalysed by 4-hydroxy-tetrahydrodipicolinate reductase: RGI145_00380.
  (2S,4S)-4-Hydroxy-2,3,4,5-tetrahydrodipicolinate => 2,3,4,5-Tetrahydrodipicolinate. 2,3,4,5-Tetrahydrodipicolinate + NADP+ + H2O <=> (2S,4S)-4-Hydroxy-2,3,4,5-tetrahydrodipicolinate + NADPH + H+ (R04199, EC 1.17.1.8). Catalysed by 4-hydroxy-tetrahydrodipicolinate reductase: RGI145_00380.
  (S)-4-Hydroxymandelate => 4-Hydroxyphenylglyoxylate. (S)-4-Hydroxymandelate + Oxygen <=> 4-Hydroxyphenylglyoxylate + Hydrogen peroxide (R06633, EC 1.1.3.46). Catalysed by 4-hydroxymandelate oxidase: RGI145_05600.

Other genes on the map
  RGI145_05365: aspartate-semialdehyde dehydrogenase [K00133; EC 1.2.1.11]
  RGI145_16025: aspartate-semialdehyde dehydrogenase [K00133; EC 1.2.1.11]

Compounds on the reference map, across all species
S-Adenosyl-L-methionine; Pyruvate; L-Aspartate; Sulfate; L-Arginine; L-Serine; L-Tyrosine; L-Threonine; Adenylyl sulfate; L-Aspartate 4-semialdehyde; Isonocardicin A; 3-(4-Hydroxyphenyl)pyruvate; Nocardicin E; Nocardicin A; 4-Phospho-L-aspartate; (S)-4-Hydroxymandelate; 4-Hydroxyphenylglyoxylate; 2,3,4,5-Tetrahydrodipicolinate; N-Acetyl-L-2-amino-6-oxopimelate; L-4-Hydroxyphenylglycine; SQ 26180; Nocardicin C; Isonocardicin C; Nocardicin G; (2S,4S)-4-Hydroxy-2,3,4,5-tetrahydrodipicolinate; C20911; C20912; C20913; C20914; C20915; C20916; Tabtoxin; Tabtoxinine-beta-lactam; Isotabtoxin; Tabtoxinine-delta-lactam; N1-Acetyl-tabtoxinine-beta-lactam; Sulfazecin; MM 42842; 3alpha-Hydroxy-3-aminoacylmonobactamic acid

Related pathways
  Alanine, aspartate and glutamate metabolism; Glycine, serine and threonine metabolism; Lysine biosynthesis; Phenylalanine, tyrosine and tryptophan biosynthesis
